1-deoxy-D-xylulose 5-phosphate biosynthesis in Reinekea marinisedimentorum

Class: Metabolic intermediate biosynthesis. Proteins placed by automatic annotation (unreviewed entries).

Sub-pathway: 1-deoxy-D-xylulose 5-phosphate from D-glyceraldehyde 3-phosphate and pyruvate
Step 1 of 1: 1-deoxy-D-xylulose-5-phosphate synthase (EC 2.2.1.7). Genes: dxs (BCF53_102194, A0A4R3I9S8)
  D-glyceraldehyde 3-phosphate + pyruvate + H(+) = 1-deoxy-D-xylulose 5-phosphate + CO2 [RHEA:12605]
